# One carbon pool by folate - Limosilactobacillus fermentum F-6
KEGG pathway lff00670
Organism: Limosilactobacillus fermentum F-6 (Prokaryotes > Bacteria > Bacilli > Limosilactobacillus)
The steps and any description are KEGG's general ones. This genome's genes are matched to them by orthology.
Class: Metabolism > Metabolism of cofactors and vitamins

## C1-unit interconversion, prokaryotes (module M00140, complete in this genome)
1) Tetrahydrofolate <=> 5,10-Methylenetetrahydrofolate. 5,10-Methylenetetrahydrofolate + Glycine + H2O <=> Tetrahydrofolate + L-Serine (R00945, EC 2.1.2.1). Catalysed by glycine hydroxymethyltransferase: glyA (LBFF_0470).
2) 5,10-Methylenetetrahydrofolate <=> 5,10-Methenyltetrahydrofolate. 5,10-Methylenetetrahydrofolate + NADP+ <=> 5,10-Methenyltetrahydrofolate + NADPH (R01220, EC 1.5.1.5). Catalysed by methylenetetrahydrofolate dehydrogenase (NADP+) / methenyltetrahydrofolate cyclohydrolase: LBFF_1377.
3) 5,10-Methenyltetrahydrofolate <=> 10-Formyltetrahydrofolate. 5,10-Methenyltetrahydrofolate + H2O <=> 10-Formyltetrahydrofolate + H+ (R01655, EC 3.5.4.9). Catalysed by methylenetetrahydrofolate dehydrogenase (NADP+) / methenyltetrahydrofolate cyclohydrolase: LBFF_1377.
4) 10-Formyltetrahydrofolate <=> Tetrahydrofolate. Tetrahydrofolate + Formate + ATP <=> ADP + Orthophosphate + 10-Formyltetrahydrofolate (R00943, EC 6.3.4.3). Catalysed by formate--tetrahydrofolate ligase: LBFF_0119.

## Further reactions
5,10-Methylenetetrahydrofolate <=> Dihydrofolate. dUMP + 5,10-Methylenetetrahydrofolate <=> Dihydrofolate + dTMP (R02101, EC 2.1.1.45). Catalysed by thymidylate synthase: thyA (LBFF_0936).
Dihydrofolate <=> Tetrahydrofolate. Tetrahydrofolate + NAD+ <=> Dihydrofolate + NADH + H+ (R00936, EC 1.5.1.3). Catalysed by dihydrofolate reductase: LBFF_0937.
Dihydrofolate <=> Tetrahydrofolate. Tetrahydrofolate + NADP+ <=> Dihydrofolate + NADPH + H+ (R00939, EC 1.5.1.3). Catalysed by dihydrofolate reductase: LBFF_0937.
Folinic acid => 5,10-Methenyltetrahydrofolate. ATP + Folinic acid + H+ <=> ADP + Orthophosphate + 5,10-Methenyltetrahydrofolate (R02301, EC 6.3.3.2). Catalysed by 5-formyltetrahydrofolate cyclo-ligase: LBFF_1395.
5,10-Methenyltetrahydrofolate => Tetrahydrofolate. 5'-Phosphoribosylglycinamide + 5,10-Methenyltetrahydrofolate + H2O <=> 5'-Phosphoribosyl-N-formylglycinamide + Tetrahydrofolate (R04326, EC 2.1.2.2). Catalysed by phosphoribosylglycinamide formyltransferase 1: LBFF_0132.
10-Formyltetrahydrofolate => Tetrahydrofolate. L-Methionyl-tRNA + 10-Formyltetrahydrofolate <=> Tetrahydrofolate + N-Formylmethionyl-tRNA (R03940, EC 2.1.2.9). Catalysed by methionyl-tRNA formyltransferase: LBFF_1363.
10-Formyltetrahydrofolate <=> Tetrahydrofolate. 10-Formyltetrahydrofolate + 5'-Phosphoribosylglycinamide <=> Tetrahydrofolate + 5'-Phosphoribosyl-N-formylglycinamide (R04325, EC 2.1.2.2). Catalysed by phosphoribosylglycinamide formyltransferase 1: LBFF_0132.
10-Formyltetrahydrofolate <=> Tetrahydrofolate. 10-Formyltetrahydrofolate + 1-(5'-Phosphoribosyl)-5-amino-4-imidazolecarboxamide <=> Tetrahydrofolate + 1-(5'-Phosphoribosyl)-5-formamido-4-imidazolecarboxamide (R04560, EC 2.1.2.3). Catalysed by phosphoribosylaminoimidazolecarboxamide formyltransferase / IMP cyclohydrolase: purH (LBFF_0133).
Folate => Tetrahydrofolate. Tetrahydrofolate + 2 NAD+ <=> Folate + 2 NADH + 2 H+ (R00937, EC 1.5.1.3). Catalysed by dihydrofolate reductase: LBFF_0937.
Folate => Tetrahydrofolate. Tetrahydrofolate + 2 NADP+ <=> Folate + 2 NADPH + 2 H+ (R00940, EC 1.5.1.3). Catalysed by dihydrofolate reductase: LBFF_0937.
Folate <=> Dihydrofolate. Dihydrofolate + NAD+ <=> Folate + NADH + H+ (R02235, EC 1.5.1.3). Catalysed by dihydrofolate reductase: LBFF_0937.
Folate <=> Dihydrofolate. Dihydrofolate + NADP+ <=> Folate + NADPH + H+ (R02236, EC 1.5.1.3). Catalysed by dihydrofolate reductase: LBFF_0937.

## Modules complete in this genome
C1-unit interconversion, prokaryotes (M00140)
